A KEGG organism pathway
Organism: Niallia tiangongensis (Prokaryotes > Bacteria > Bacilli > Niallia)
Genes are placed on KEGG's reference pathway by orthology. The organism may not use every step.

Reaction sequence 1:
1) Phosphatidate => CDP-diacylglycerol. CTP + Phosphatidate <=> Diphosphate + CDP-diacylglycerol (R01799, EC 2.7.7.41). Catalysed by phosphatidate cytidylyltransferase: AB3U99_10050.
2) CDP-diacylglycerol => Phosphatidylserine. CDP-diacylglycerol + L-Serine <=> CMP + Phosphatidylserine (R01800, EC 2.7.8.8). Catalysed by CDP-diacylglycerol---serine O-phosphatidyltransferase: pssA (AB3U99_16075).
3) Phosphatidylserine => Phosphatidylethanolamine. Phosphatidylserine <=> Phosphatidylethanolamine + CO2 (R02055, EC 4.1.1.65). Catalysed by phosphatidylserine decarboxylase: AB3U99_16070.

Further reactions:
* 1,2-Diacyl-sn-glycerol => Phosphatidate. ATP + 1,2-Diacyl-sn-glycerol <=> ADP + Phosphatidate (R02240, EC 2.7.1.107). Catalysed by diacylglycerol kinase (ATP): AB3U99_03015.
* sn-Glycero-3-phosphocholine => sn-Glycerol 3-phosphate + Choline. sn-Glycero-3-phosphocholine + H2O <=> Choline + sn-Glycerol 3-phosphate (R01030, EC 3.1.4.46). Catalysed by glycerophosphoryl diester phosphodiesterase: AB3U99_08135, AB3U99_08140, AB3U99_15300.
* sn-Glycerol 3-phosphate <=> Glycerone phosphate. sn-Glycerol 3-phosphate + NAD+ <=> Glycerone phosphate + NADH + H+ (R00842, EC 1.1.1.94). Catalysed by glycerol-3-phosphate dehydrogenase (NAD(P)+): AB3U99_14545.
* 1-Acyl-sn-glycerol 3-phosphate => Phosphatidate. Phosphatidate + CoA <=> 1-Acyl-sn-glycerol 3-phosphate + Acyl-CoA (R02241, EC 2.3.1.51). Catalysed by 1-acyl-sn-glycerol-3-phosphate acyltransferase: AB3U99_12955.
* sn-Glycerol 3-phosphate <=> Glycerone phosphate. sn-Glycerol 3-phosphate + NADP+ <=> Glycerone phosphate + NADPH + H+ (R00844, EC 1.1.1.94). Catalysed by glycerol-3-phosphate dehydrogenase (NAD(P)+): AB3U99_14545.
* sn-Glycerol 3-phosphate <=> Glycerone phosphate. sn-Glycerol 3-phosphate + FAD <=> Glycerone phosphate + FADH2 (R00848, EC 1.1.5.3). Catalysed by glycerol-3-phosphate dehydrogenase: AB3U99_13730.
* sn-Glycerol 3-phosphate => CDP-glycerol. CTP + sn-Glycerol 3-phosphate <=> Diphosphate + CDP-glycerol (R00856, EC 2.7.7.39). Catalysed by glycerol-3-phosphate cytidylyltransferase: tagD (AB3U99_19930).
* sn-Glycerol 3-phosphate => 1-Acyl-sn-glycerol 3-phosphate. Acyl phosphate + sn-Glycerol 3-phosphate <=> 1-Acyl-sn-glycerol 3-phosphate + Orthophosphate (R12241, EC 2.3.1.275). Catalysed by acyl phosphate:glycerol-3-phosphate acyltransferase: plsY (AB3U99_02985), plsY (AB3U99_11985).
* sn-Glycero-3-phosphoethanolamine => Ethanolamine + sn-Glycerol 3-phosphate. sn-Glycero-3-phosphoethanolamine + H2O <=> Ethanolamine + sn-Glycerol 3-phosphate (R01470, EC 3.1.4.46). Catalysed by glycerophosphoryl diester phosphodiesterase: AB3U99_08135, AB3U99_08140, AB3U99_15300.
* CDP-diacylglycerol => Phosphatidylglycerophosphate. CDP-diacylglycerol + sn-Glycerol 3-phosphate <=> CMP + Phosphatidylglycerophosphate (R01801, EC 2.7.8.5). Catalysed by CDP-diacylglycerol---glycerol-3-phosphate 3-phosphatidyltransferase: pgsA (AB3U99_10270).
* Phosphatidylglycerophosphate => Phosphatidylglycerol. Phosphatidylglycerophosphate + H2O <=> Phosphatidylglycerol + Orthophosphate (R02029, EC 3.1.3.27). Catalysed by phosphatidylglycerophosphatase: AB3U99_16060.
* Phosphatidylglycerol => Cardiolipin. 2 Phosphatidylglycerol <=> Cardiolipin + Glycerol (R07390, EC 2.7.8.-). Catalysed by cardiolipin synthase A/B: cls (AB3U99_06635), cls (AB3U99_17725), cls (AB3U99_22720).

Other genes on the map:
* AB3U99_17680: lysophospholipase [K01048; EC 3.1.1.5]

The pathway described above: Glycerophospholipid metabolism - Niallia tiangongensis
KEGG pathway ntgc00564
Class: Metabolism > Lipid metabolism

Modules complete in this genome:
* Phosphatidylethanolamine (PE) biosynthesis, PA => PS => PE (M00093)
